# Protein translocation > nucleus > nucleocytoplasmic transport > cargo receptor activities > transport karyopherin (XPO4)

Organism: Actinidia chinensis
Source: MapMan bin assignment (PLAZA 5.0)

Genes assigned to this bin (1):
- Actinidia39997

Identifier: 23.5.1.2.12
Parent bin: Protein translocation > nucleus > nucleocytoplasmic transport > cargo receptor activities
